Organism: Physcomitrium patens
Source: MapMan bin assignment (MapMan store resource 542)

Genes assigned to this bin (3):
- pp3c15_8520v3.1
- pp3c9_5460v3.1
- pp3c9_5550v3.1

MapMan bin: Lipid metabolism > fatty acid metabolism > acetyl-CoA generation > plastidial pyruvate dehydrogenase complex > E1 pyruvate dehydrogenase subcomplex > subunit alpha
Identifier: 5.1.2.2.1.1
Parent bin: Lipid metabolism > fatty acid metabolism > acetyl-CoA generation > plastidial pyruvate dehydrogenase complex > E1 pyruvate dehydrogenase subcomplex
